A KEGG organism pathway
Organism: Pseudomonas viridinivis (Prokaryotes > Bacteria > other Gammaproteobacteria > Pseudomonas)
Genes are placed on KEGG's reference pathway by orthology. The organism may not use every step.
Only part of this genome's gene assignments is listed here.

Reaction sequence 1 (genes listed for only part of it)
Step 1: Acetyl-CoA + Oxaloacetate <=> Citrate. Citrate + CoA <=> Acetyl-CoA + H2O + Oxaloacetate (R00351, EC 2.3.3.5). Catalysed by 2-methylcitrate synthase: prpC (AABC73_18465).
Step 2: Citrate <=> cis-Aconitate. Citrate <=> cis-Aconitate + H2O (R01325, EC 4.2.1.3). Catalysed by aconitate hydratase 2 / 2-methylisocitrate dehydratase: acnB (AABC73_20180).
Step 3: cis-Aconitate <=> Isocitrate. Isocitrate <=> cis-Aconitate + H2O (R01900, EC 4.2.1.3). Catalysed by aconitate hydratase 2 / 2-methylisocitrate dehydratase: acnB.
Step 4: Isocitrate => Glyoxylate. Isocitrate <=> Succinate + Glyoxylate (R00479, EC 4.1.3.1). Catalysed by isocitrate/methylisocitrate lyase: aceA (AABC73_10070).
Step 5: Acetyl-CoA + Glyoxylate => (S)-Malate. Reaction R00472 or R00473 then R10612.
Step 6: (S)-Malate <=> Oxaloacetate. Reaction R00342.

Further reactions
Glycolate + Oxygen <=> Glyoxylate + Hydrogen peroxide (R00475, EC 1.1.3.15). Catalysed by glycolate dehydrogenase FAD-linked subunit: glcD (AABC73_19535).
Glycine => Ammonia. Glycine + Tetrahydrofolate + NAD+ <=> 5,10-Methylenetetrahydrofolate + Ammonia + CO2 + NADH + H+ (R01221, EC 1.4.1.27). Catalysed by dihydrolipoyl dehydrogenase: lpdA (AABC73_18865), lpdA (AABC73_28620); glycine cleavage system T protein (aminomethyltransferase): gcvT (AABC73_05785), gcvT (AABC73_28285).
Glycolaldehyde <=> Glycolate. Glycolaldehyde + NAD+ + H2O <=> Glycolate + NADH + H+ (R01333, EC 1.2.1.21). Catalysed by lactaldehyde dehydrogenase / glycolaldehyde dehydrogenase: aldA (AABC73_12385).
Glycolate => Glyoxylate. Glycolate + Acceptor <=> Glyoxylate + Reduced acceptor (R00476, EC 1.1.99.14). Catalysed by glycolate dehydrogenase FAD-linked subunit: glcD.
Acetate => Acetyl-CoA. ATP + Acetate + CoA <=> AMP + Diphosphate + Acetyl-CoA (R00235, EC 6.2.1.1). Catalysed by acetyl-CoA synthetase: acs (AABC73_04640), acs (AABC73_08140).
N-Formylderivatives => Formate. Formamide + H2O <=> Formate + Ammonia (R00524, EC 3.5.1.49). Catalysed by formamidase: fmdA (AABC73_19390).
N-Formylderivatives => Formate. N-Formyl-L-glutamate + H2O <=> Formate + L-Glutamate (R00525, EC 3.5.1.68). Catalysed by N-formylglutamate deformylase: hutG (AABC73_27455).
N-Formylderivatives => Formate. 10-Formyltetrahydrofolate + H2O <=> Formate + Tetrahydrofolate (R00944, EC 3.5.1.10). Catalysed by formyltetrahydrofolate deformylase: purU (AABC73_23395), purU (AABC73_26875).

The pathway described above: Glyoxylate and dicarboxylate metabolism - Pseudomonas viridinivis
KEGG pathway pvii00630
Class: Metabolism > Carbohydrate metabolism
